Shigellosis - Cronobacter muytjensii
KEGG pathway cmw05131
Organism: Cronobacter muytjensii (Prokaryotes > Bacteria > Enterobacteria > Cronobacter)
Derived from the reference map by orthology, which does not show that the pathway is active here.
Class: Human Diseases > Infectious disease: bacterial

Shigellosis, or bacillary dysentery, is an intestinal infection caused by Shigella, a genus of enterobacteria. Shigella are potential food-borne pathogens that are capable of colonizing the intestinal epithelium by exploiting epithelial-cell functions and circumventing the host innate immune response. During basolateral entry into the host-cell cytoplasm, Shigella deliver a subset of effectors into the host cells through the type III secretion system. The effectors induce membrane ruffling through the stimulation of the Rac1-WAVE-Arp2/3 pathway, enabling bacterial entry into the epithelial cells. During multiplication within the cells, Shigella secrete another subset of effectors. VirG induces actin polymerization at one pole of the bacteria, allowing the bacteria to spread intracellularly and to infect adjacent cells. OspF, OspG and IpaH(9.8) downregulate the production of proinflammatory cytokines such as IL-8, helping bacteria circumvent the innate immune response.

Genes
AFK63_05920: flagellin [K02406]
AFK63_11945: flagellin [K02406]
AFK63_11200: fimbrial protein [K07345]
AFK63_12185: ferrous iron transporter B [K07345]
